Ether lipid biosynthesis in Drosophila grimshawi

Class: Glycerolipid metabolism. Proteins placed by automatic annotation (unreviewed entries).

Member: alkylglycerone-phosphate synthase (EC 2.5.1.26). Genes: Dgri\GH20803 (Dgri_GH20803, B4J5Y8)
  a long chain fatty alcohol + a 1-acylglycerone 3-phosphate = a 1-O-alkylglycerone 3-phosphate + a long-chain fatty acid + H(+) [RHEA:36171]
